Notch signaling pathway - Mustela lutreola (European mink)
KEGG pathway mlk04330
Organism: Mustela lutreola (European mink) (Eukaryotes > Animals > Mammals > Carnivora)
Genes are placed on KEGG's reference pathway by orthology. The organism may not use every step.
Class: Environmental Information Processing > Signal transduction

The Notch signaling pathway is an evolutionarily conserved, intercellular signaling mechanism essential for proper embryonic development in all metazoan organisms in the Animal kingdom. The Notch proteins (Notch1-Notch4 in vertebrates) are single-pass receptors that are activated by the Delta (or Delta-like) and Jagged/Serrate families of membrane-bound ligands. They are transported to the plasma membrane as cleaved, but otherwise intact polypeptides. Interaction with ligand leads to two additional proteolytic cleavages that liberate the Notch intracellular domain (NICD) from the plasma membrane. The NICD translocates to the nucleus, where it forms a complex with the DNA binding protein CSL, displacing a histone deacetylase (HDAc)-co-repressor (CoR) complex from CSL. Components of an activation complex, such as MAML1 and histone acetyltransferases (HATs), are recruited to the NICD-CSL complex, leading to the transcriptional activation of Notch target genes.

[Interactions and regulation (reference wiring, genes placed by orthology)]
- RFNG/LFNG/MFNG activates and inhibits NOTCH1 group (NOTCH1, NOTCH2, NOTCH3, NOTCH4).
- NOTCH1 group activates DTX1 group (DTX1, DTX4, DTX2, DTX3L, DTX3).
- NOTCH1 group is linked to RBPJL/RBPJ via Notch intracellular domain.
- RBPJL/RBPJ induces expression of HES1/HES5, PTCRA and HEYL/HEY1/HEY2.
- RBPJL/RBPJ binds SNW1.
- DLL3/DLL1/DLL4 activates NOTCH1 group.
- JAG1/JAG2 activates and inhibits NOTCH1 group.
- ADAM17 activates NOTCH1 group.
- NUMBL/NUMB inhibits NOTCH1 group.
- ITCH inhibits NOTCH1 group by ubiquitination.
- The complex of APH1A/APH1B + PSEN1/PSEN2 + PSENEN + NCSTN activates NOTCH1 group.
- The complex of CREBBP group (CREBBP, EP300, KAT2A, KAT2B) + MAML3/MAML1/MAML2 activates RBPJL/RBPJ.
- DVL1/DVL2/DVL3 inhibits NOTCH1 group.
- SPEN inhibits RBPJL/RBPJ.
- The complex of HDAC1/HDAC2 + CTBP1/CTBP2 inhibits RBPJL/RBPJ.
- HES1 inhibits RBPJL/RBPJ.
- The complex of HDAC1/HDAC2 + TLE7 group (TLE7, TLE2, TLE6, TLE3, 131812072 [GRO], 131813184 [GRO]) inhibits RBPJL/RBPJ.
- The complex of HDAC1/HDAC2 + CIRSR + NCOR2 inhibits RBPJL/RBPJ.
- ATXN1L/ATXN1 inhibits RBPJL/RBPJ.

[Genes]
- DVL1 (131809301): segment polarity protein dishevelled homolog DVL-1 isoform X1 [K02353]
- DVL2 (131815751): segment polarity protein dishevelled homolog DVL-2 isoform X1 [K02353]
- DVL3 (131824796): segment polarity protein dishevelled homolog DVL-3 [K02353]
- NOTCH1 (131812256): neurogenic locus notch homolog protein 1 [K02599]
- CTBP1 (131827221): C-terminal-binding protein 1 isoform X1 [K04496; EC 1.1.1.428]
- CTBP2 (131830568): C-terminal-binding protein 2 isoform X1 [K04496; EC 1.1.1.428]
- 131812072: groucho [K04497]
- 131813184: groucho [K04497]
- TLE7 (131818061): transducin-like enhancer protein 7 isoform X1 [K04497]
- TLE2 (131823272): transducin-like enhancer protein 2 isoform X1 [K04497]
- TLE6 (131823273): transducin-like enhancer protein 6 isoform X1 [K04497]
- TLE3 (131835825): transducin-like enhancer protein 3 isoform X1 [K04497]
- CREBBP (131819828): CREB-binding protein isoform X1 [K04498; EC 2.3.1.48]
- EP300 (131839523): histone acetyltransferase p300 [K04498; EC 2.3.1.48]
- PSEN1 (131836905): presenilin-1 isoform X1 [K04505; EC 3.4.23.-]
- PSEN2 (131814549): presenilin 2 [K04522; EC 3.4.23.-]
- ITCH (131807816): E3 ubiquitin-protein ligase Itchy homolog isoform X1 [K05632; EC 2.3.2.26]
- RFNG (131815853): fringe [K05948; EC 2.4.1.222]
- LFNG (131819211): fringe [K05948; EC 2.4.1.222]
- MFNG (131839443): fringe [K05948; EC 2.4.1.222]
- DLL3 (131818041): delta-like protein 3 [K06051]
- DLL1 (131833331): delta-like protein 1 isoform X1 [K06051]
- DLL4 (131836131): delta-like protein 4 [K06051]
- JAG1 (131808092): protein jagged-1 isoform X1 [K06052]
- RBPJL (131807576): recombining binding protein suppressor of hairless-like protein [K06053]
- RBPJ (131825151): recombining binding protein suppressor of hairless isoform X1 [K06053]
- HES1 (131824711): transcription factor HES-1 [K06054]
- HES5 (131809689): transcription factor HES-5 [K06055]
- PTCRA (131833190): pre T-cell antigen receptor alpha [K06056]
- NUMBL (131818588): numb [K06057]
- NUMB (131836903): numb [K06057]
- DTX1 (131811158): deltex [K06058; EC 2.3.2.27]
- DTX4 (131813060): deltex [K06058; EC 2.3.2.27]
- DTX2 (131820172): deltex [K06058; EC 2.3.2.27]
- DTX3L (131824618): deltex [K06058; EC 2.3.2.27]
- DTX3 (131838549): deltex [K06058; EC 2.3.2.27]
- ADAM17 (131807398): disintegrin and metalloproteinase domain-containing protein 17 isoform X1 [K06059; EC 3.4.24.86]
- MAML3 (131827568): mastermind [K06061]
- MAML1 (131832648): mastermind [K06061]
- MAML2 (131838940): mastermind [K06061]
- KAT2A (131816403): histone acetyltransferase [K06062; EC 2.3.1.48]
- KAT2B (131824495): histone acetyltransferase [K06062; EC 2.3.1.48]
- SNW1 (131836816): SNW domain-containing protein 1 [K06063]
- NCOR2 (131811233): nuclear receptor co-repressor 2 [K06065]
- CIRSR (131827075): CBF1 interacting corepressor [K06066]
- HDAC1 (131809310): histone deacetylase 1 [K06067; EC 3.5.1.98]
- HDAC2 (131833482): histone deacetylase 2 isoform X1 [K06067; EC 3.5.1.98]
- PSENEN (131818663): presenilin enhancer 2 [K06170]
- NCSTN (131814522): nicastrin [K06171]
- APH1A (131809252): gamma-secretase subunit APH-1 [K06172]
- APH1B (131835898): gamma-secretase subunit APH-1 [K06172]
- HEYL (131809513): hairy/enhancer-of-split related with YRPW motif-like protein isoform X1 [K09091]
- HEY1 (131826678): hairy/enhancer-of-split related with YRPW motif protein 1 isoform X1 [K09091]
- HEY2 (131833831): hairy/enhancer-of-split related with YRPW motif protein 2 isoform X1 [K09091]
- NOTCH2 (131810237): neurogenic locus notch homolog protein 2 isoform X1 [K20994]
- NOTCH3 (131823672): neurogenic locus notch homolog protein 3 isoform X1 [K20995]
- NOTCH4 (131834308): neurogenic locus notch homolog protein 4 [K20996]
- JAG2 (131837067): protein jagged-2 isoform X1 [K21635]
- ATXN1L (131817412): ataxin-1 [K23616]
- ATXN1 (131834772): ataxin-1 [K23616]
- SPEN (131809729): Msx2-interacting protein [K25100]
